Pathway: Homologous recombination - Erythranthe guttata (spotted monkey flower)
KEGG pathway egt03440
Organism: Erythranthe guttata (spotted monkey flower) (Eukaryotes > Plants > Eudicots > Lopseed family)
The steps and any description are KEGG's general ones. This genome's genes are matched to them by orthology.
Class: Genetic Information Processing > Replication and repair

## Interactions and regulation (reference wiring, genes placed by orthology)
RAD50 binds MRE11.
RAD50 is linked to NBS1 group (NBS1, 105965824 [NBN], 105958313 [NBN], 105958318 [NBN]) (relation type not given).
105951068 [BRIP1] binds MEI1/105956968 [TOPBP1].
105977239 [BABAM] binds 105956420 [BRE] and BRCC36A.

## Genes
105959012: single-stranded DNA-binding protein, mitochondrial [K03111]
RECA2 (105968150): DNA repair protein recA homolog 3, mitochondrial-like [K03553]
105968471: DNA repair protein recA homolog 3, mitochondrial [K03553]
RECA1 (105968784): DNA repair protein recA homolog 1, chloroplastic isoform X1 [K03553]
105962025: DNA polymerase I B, chloroplastic/mitochondrial [K02335; EC 2.7.7.7]
105966920: uncharacterized protein LOC105966920 [K03655; EC 5.6.2.4]
105952289: uncharacterized protein LOC105952289 [K03655; EC 5.6.2.4]
RAD50 (105964520): DNA repair protein RAD50 [K10866; EC 3.6.-.-]
MRE11 (105960486): double-strand break repair protein MRE11 isoform X1 [K10865]
105965824: nijmegen breakage syndrome 1 protein-like [K10867]
105958313: nijmegen breakage syndrome 1 protein-like [K10867]
105958318: nijmegen breakage syndrome 1 protein-like [K10867]
NBS1 (105971152): nijmegen breakage syndrome 1 protein isoform X1 [K10867]
ATM (105952228): serine/threonine-protein kinase ATM [K04728; EC 2.7.11.1]
BRCA1 (105948751): protein BREAST CANCER SUSCEPTIBILITY 1 homolog [K10683]
BARD1 (105951922): BRCA1-associated RING domain protein 1 [K10683]
105951068: Fanconi anemia group J protein homolog isoform X1 [K15362; EC 5.6.2.3]
105956968: BRCT domain-containing protein At4g02110 [K10728]
MEI1 (105951802): DNA topoisomerase 2-binding protein 1-A isoform X1 [K10728]
105977239: uncharacterized protein LOC105977239 [K20776]
105956420: BRCA1-A complex subunit BRE [K12173]
BRCC36A (105972410): lys-63-specific deubiquitinase BRCC36 [K11864; EC 3.4.19.-]
105966255: probable 26S proteasome complex subunit sem1-1 [K10881]
105957968: replication protein A 70 kDa DNA-binding subunit A-like [K07466]
RPA1A (105970912): replication protein A 70 kDa DNA-binding subunit A [K07466]
RPA70B (105962674): replication protein A 70 kDa DNA-binding subunit B [K07466]
105958125: replication protein A 32 kDa subunit A-like [K10739]
105949920: replication protein A 32 kDa subunit B-like isoform X1 [K10739]
105956777: replication protein A 14 kDa subunit B-like [K10740]
105960065: replication protein A 14 kDa subunit B [K10740]
RAD51 (105967975): DNA repair protein RAD51 homolog [K04482]
RAD51C (105963699): DNA repair protein RAD51 homolog 3 [K10870]
RAD51D (105959169): DNA repair protein RAD51 homolog 4 [K10871]
XRCC2 (105974475): DNA repair protein XRCC2 homolog [K10879]
XRCC3 (105952301): DNA repair protein XRCC3 homolog [K10880]
105954811: SNF2 domain-containing protein CLASSY 4-like [K10875; EC 5.6.2.-]
105957012: SNF2 domain-containing protein CLASSY 3-like [K10875; EC 5.6.2.-]
105957066: SNF2 domain-containing protein CLASSY 3-like [K10875; EC 5.6.2.-]
RAD54 (105957357): protein CHROMATIN REMODELING 25 [K10875; EC 5.6.2.-]
DRD1 (105957673): SNF2 domain-containing protein CLASSY 3-like isoform X1 [K10875; EC 5.6.2.-]
105970217: SNF2 domain-containing protein CLASSY 3-like [K10875; EC 5.6.2.-]
105977624: SNF2 domain-containing protein CLASSY 1-like [K10875; EC 5.6.2.-]
105967175: DNA polymerase delta catalytic subunit-like isoform X1 [K02327; EC 2.7.7.7]
105976826: DNA polymerase delta catalytic subunit-like [K02327; EC 2.7.7.7]
POLD2 (105955235): DNA polymerase delta small subunit [K02328]
POLD3 (105966761): uncharacterized protein LOC105966761 [K03504]
POLD4 (105970373): uncharacterized protein LOC105970373 [K03505]
RECQ4A (105970037): ATP-dependent DNA helicase Q-like 4A [K10901; EC 5.6.2.4]
RECQL3 (105965524): ATP-dependent DNA helicase Q-like 3 [K10901; EC 5.6.2.4]
105963303: DNA topoisomerase 3-beta [K03165; EC 5.6.2.1]
TOP3A (105976887): DNA topoisomerase 3-alpha [K03165; EC 5.6.2.1]
MUS81 (105951805): crossover junction endonuclease MUS81 [K08991; EC 3.1.22.-]
105972957: crossover junction endonuclease EME1B-like [K10882; EC 3.1.22.-]
